Pyridoxine 5'-phosphate biosynthesis in Streptomyces phaeolivaceus

Class: Cofactor biosynthesis. Proteins placed by automatic annotation (unreviewed entries).

Sub-pathway: pyridoxine 5'-phosphate from D-erythrose 4-phosphate
Step 3 of 5: phosphoserine transaminase (EC 2.6.1.52). Genes: serC (F9278_21035, A0A5P8K4T9)
  4-(phosphooxy)-L-threonine + 2-oxoglutarate = (R)-3-hydroxy-2-oxo-4-phosphooxybutanoate + L-glutamate [RHEA:16573]
  O-phospho-L-serine + 2-oxoglutarate = 3-phosphooxypyruvate + L-glutamate [RHEA:14329]
